EMBL GEMs Domibacillus aminovorans DSM 4337: Murein Recycling
Organism: Domibacillus aminovorans DSM 4337
4 reactions and 4 genes.
The model file names no subsystems; reactions are grouped by the subsystem or pathway that their identifiers have in BiGG, VMH, KEGG or MetaCyc, so a group may be only a fragment of its pathway.

1. Murein D,D-endopeptidase (murein5px4p) (periplasm) (MDDEP3pp)
   H2O + Two disacharide linked murein units, pentapeptide crosslinked tetrapeptide (A2pm->D-ala) (middle of chain) => Two linked disacharide pentapeptide and tetrapeptide murein units (uncrosslinked, middle of chain)  (periplasm)

2. Murein lytic transglycosylase (murein4p4p) (periplasm) (MLTGY1pp)
   Two linked disacharide tetrapeptide murein units (uncrosslinked, middle of chain) => 2 N-Acetyl-D-glucosamine(anhydrous)N-Acetylmuramyl-tetrapeptide  (periplasm)
   Genes: WP_063974329.1 or WP_063975042.1

3. N-Acetyl-D-glucosamine(anhydrous)N-Acetylmuramyl-tetrapeptide L,D-carboxypeptidase (periplasmic) (AGM4PCPpp)
   N-Acetyl-D-glucosamine(anhydrous)N-Acetylmuramyl-tetrapeptide + H2O => D-Alanine + N-Acetyl-D-glucosamine(anhydrous)N-Acetylmuramyl-tripeptide  (periplasm)

4. N-Acetyl-D-glucosamine(anhydrous)N-Acetylmuramyl-tripeptide amidase (periplasm) (AGM3PApp)
   N-Acetyl-D-glucosamine(anhydrous)N-Acetylmuramyl-tripeptide + H2O => L-alanine-D-glutamate-meso-2,6-diaminoheptanedioate + N-Acetyl-D-glucosamine(anhydrous)N-Acetylmuramic acid  (periplasm)
   Genes: WP_018394719.1 or WP_063975458.1

Genes: WP_018394719.1, WP_063975458.1, WP_063974329.1, WP_063975042.1